MapMan bin: Lipid metabolism > fatty acid biosynthesis > citrate shuttle
Species: Prasinoderma coloniale
Database: MapMan bin assignment (PLAZA 5.0)
Identifier: 5.1.1
Parent bin: Lipid metabolism > fatty acid biosynthesis
Child terms with annotated genes: Lipid metabolism > fatty acid biosynthesis > citrate shuttle > mitochondrial dicarboxylate transporter (3); Lipid metabolism > fatty acid biosynthesis > citrate shuttle > cytosolic NAD-dependent malate dehydrogenase (1); Lipid metabolism > fatty acid biosynthesis > citrate shuttle > cytosolic NADP-dependent malic enzyme (2)

Lipid metabolism > fatty acid biosynthesis > citrate shuttle > mitochondrial dicarboxylate transporter (3):
- PRCOL_00004087
- PRCOL_00004753
- PRCOL_00004776

Lipid metabolism > fatty acid biosynthesis > citrate shuttle > cytosolic NAD-dependent malate dehydrogenase (1):
- PRCOL_00004158

Lipid metabolism > fatty acid biosynthesis > citrate shuttle > cytosolic NADP-dependent malic enzyme (2):
PRCOL_00005984 PRCOL_00003953
